Organism: Sphingomicrobium lutaoense. Proteins placed by automatic annotation (unreviewed entries).

Member: acyl phosphate:glycerol-3-phosphate acyltransferase (EC 2.3.1.275). Genes: plsY (FHS50_000951, A0A839Z033)
  an acyl phosphate + sn-glycerol 3-phosphate = a 1-acyl-sn-glycero-3-phosphate + phosphate [RHEA:34075]
Member: phosphate acyltransferase (EC 2.3.1.274). Genes: plsX (FHS50_000045, A0A839YZZ6)
  a fatty acyl-[ACP] + phosphate = an acyl phosphate + holo-[ACP] [RHEA:42292]

Pathway: phospholipid metabolism (lipid metabolism) in Sphingomicrobium lutaoense.
